L-tryptophan degradation via kynurenine pathway in Maritalea mobilis

Class: Amino-acid degradation. Proteins placed by automatic annotation (unreviewed entries).

Sub-pathway: L-kynurenine from L-tryptophan
Step 1 of 2: tryptophan 2,3-dioxygenase (EC 1.13.11.11). Genes: kynA (ATL17_2178, A0A4R6VKZ8)
  L-tryptophan + O2 = N-formyl-L-kynurenine [RHEA:24536]
